One subsystem of EMBL GEMs Streptomyces himastatinicus ATCC 53653, a genome-scale metabolic model of Streptomyces himastatinicus ATCC 53653: 3 reactions and 4 genes.
The model file names no subsystems; reactions are grouped by the subsystem or pathway that their identifiers have in BiGG, VMH, KEGG or MetaCyc, so a group may be only a fragment of its pathway.

1. HSDx, EC 1.1.1.3
   L-Homoserine + NAD+ <-> L-Aspartate 4-semialdehyde + H+ + NADH  (cytosol)
   Genes: WP_009715064.1

2. L-allo-Threonine Aldolase, EC 4.1.2.5
   L-Allo-threonine -> Acetaldehyde + Glycine  (cytosol)
   Genes: WP_009716888.1 or WP_039936704.1

3. Threonine aldolase, EC 4.1.2.5
   L-Threonine -> Acetaldehyde + Glycine  (cytosol)
   Genes: WP_009715054.1 or WP_009716888.1 or WP_039936704.1

Genes: WP_009715064.1, WP_009716888.1, WP_039936704.1, WP_009715054.1

Subsystem: Glycine, serine, alanine, and threonine metabolism